Carbapenem biosynthesis - Nocardia nova
KEGG pathway nno00332
Organism: Nocardia nova (Prokaryotes > Bacteria > Actinomycetota > Nocardia)
Derived from the reference map by orthology, which does not show that the pathway is active here.
Class: Metabolism > Biosynthesis of other secondary metabolites

[Reactions]
  L-Glutamate => L-Glutamyl 5-phosphate. ATP + L-Glutamate <=> ADP + L-Glutamyl 5-phosphate (R00239, EC 2.7.2.11). Catalysed by glutamate 5-kinase: proB (NONO_c59250).
  L-Glutamyl 5-phosphate => L-Glutamate 5-semialdehyde. L-Glutamate 5-semialdehyde + Orthophosphate + NADP+ <=> L-Glutamyl 5-phosphate + NADPH + H+ (R03313, EC 1.2.1.41). Catalysed by glutamate-5-semialdehyde dehydrogenase: proA (NONO_c58700).
